EMBL GEMs Chondromyces apiculatus DSM 436: Glycine, serine, alanine, and threonine metabolism
Organism: Chondromyces apiculatus DSM 436
4 reactions and 5 genes.
The model file names no subsystems; reactions are grouped by the subsystem or pathway that their identifiers have in BiGG, VMH, KEGG or MetaCyc, so a group may be only a fragment of its pathway.

reaction | equation | compartment | EC | gene rule | PMID
GLYATi: Glycine C acetyltransferase  irreversible | L-2-Amino-3-oxobutanoate + CoA -> Acetyl-CoA + Glycine | cytosol | 2.3.1.37 | WP_044241170.1 | -
HSDx | L-Homoserine + NAD+ <-> L-Aspartate 4-semialdehyde + H+ + NADH | cytosol | 1.1.1.3 | WP_081865285.1 | -
THRA2i: L-allo-Threonine Aldolase | L-Allo-threonine -> Acetaldehyde + Glycine | cytosol | 4.1.2.5 | WP_044248950.1 or WP_081864918.1 | -
THRAi: Threonine aldolase | L-Threonine -> Acetaldehyde + Glycine | cytosol | 4.1.2.5 | WP_044248950.1 or WP_081864918.1 or WP_081865719.1 | -

Genes: WP_044241170.1, WP_081865285.1, WP_044248950.1, WP_081864918.1, WP_081865719.1